# Purine metabolism - Eutypa lata
KEGG pathway ela00230
Organism: Eutypa lata (Eukaryotes > Fungi > Ascomycetes > Sordariomycetes)
Derived from the reference map by orthology, which does not show that the pathway is active here.
Only part of this genome's gene assignments is listed here.
Class: Metabolism > Nucleotide metabolism

[De novo purine biosynthesis, PRPP + glutamine => IMP (module M00048, complete in this genome)]
1. 5-Phospho-alpha-D-ribose 1-diphosphate + L-Glutamine => 5-Phosphoribosylamine. 5-Phosphoribosylamine + Diphosphate + L-Glutamate <=> L-Glutamine + 5-Phospho-alpha-D-ribose 1-diphosphate + H2O (R01072, EC 2.4.2.14). Catalysed by amidophosphoribosyltransferase: UCREL1_1345.
2. 5-Phosphoribosylamine => 5'-Phosphoribosylglycinamide. ATP + 5-Phosphoribosylamine + Glycine <=> ADP + Orthophosphate + 5'-Phosphoribosylglycinamide (R04144, EC 6.3.4.13). Catalysed by phosphoribosylamine--glycine ligase / phosphoribosylformylglycinamidine cyclo-ligase: UCREL1_2202.
3. 5'-Phosphoribosylglycinamide => 5'-Phosphoribosyl-N-formylglycinamide. 10-Formyltetrahydrofolate + 5'-Phosphoribosylglycinamide <=> Tetrahydrofolate + 5'-Phosphoribosyl-N-formylglycinamide (R04325, EC 2.1.2.2). Catalysed by phosphoribosylglycinamide formyltransferase: UCREL1_1927.
4. 5'-Phosphoribosyl-N-formylglycinamide => 2-(Formamido)-N1-(5'-phosphoribosyl)acetamidine. ATP + 5'-Phosphoribosyl-N-formylglycinamide + L-Glutamine + H2O <=> ADP + Orthophosphate + 2-(Formamido)-N1-(5'-phosphoribosyl)acetamidine + L-Glutamate (R04463, EC 6.3.5.3). Catalysed by phosphoribosylformylglycinamidine synthase: UCREL1_6193.
5. 2-(Formamido)-N1-(5'-phosphoribosyl)acetamidine => Aminoimidazole ribotide. ATP + 2-(Formamido)-N1-(5'-phosphoribosyl)acetamidine <=> ADP + Orthophosphate + Aminoimidazole ribotide (R04208, EC 6.3.3.1). Catalysed by phosphoribosylamine--glycine ligase / phosphoribosylformylglycinamidine cyclo-ligase: UCREL1_2202.
6. Aminoimidazole ribotide => 5-Carboxyamino-1-(5-phospho-D-ribosyl)imidazole. Reaction R07404.
7. 5-Carboxyamino-1-(5-phospho-D-ribosyl)imidazole <=> 1-(5-Phospho-D-ribosyl)-5-amino-4-imidazolecarboxylate. Reaction R07405.
- Alternative to steps 6-7: Aminoimidazole ribotide <=> 1-(5-Phospho-D-ribosyl)-5-amino-4-imidazolecarboxylate. 1-(5-Phospho-D-ribosyl)-5-amino-4-imidazolecarboxylate <=> Aminoimidazole ribotide + CO2 (R04209, EC 4.1.1.21). Catalysed by phosphoribosylaminoimidazole carboxylase: UCREL1_1956.
8. 1-(5-Phospho-D-ribosyl)-5-amino-4-imidazolecarboxylate <=> 1-(5'-Phosphoribosyl)-5-amino-4-(N-succinocarboxamide)-imidazole. ATP + 1-(5-Phospho-D-ribosyl)-5-amino-4-imidazolecarboxylate + L-Aspartate <=> ADP + Orthophosphate + 1-(5'-Phosphoribosyl)-5-amino-4-(N-succinocarboxamide)-imidazole (R04591, EC 6.3.2.6). Catalysed by phosphoribosylaminoimidazole-succinocarboxamide synthase: UCREL1_9193.
9. 1-(5'-Phosphoribosyl)-5-amino-4-(N-succinocarboxamide)-imidazole <=> 1-(5'-Phosphoribosyl)-5-amino-4-imidazolecarboxamide. 1-(5'-Phosphoribosyl)-5-amino-4-(N-succinocarboxamide)-imidazole <=> Fumarate + 1-(5'-Phosphoribosyl)-5-amino-4-imidazolecarboxamide (R04559, EC 4.3.2.2). Catalysed by adenylosuccinate lyase: UCREL1_3955.
10. 1-(5'-Phosphoribosyl)-5-amino-4-imidazolecarboxamide => 1-(5'-Phosphoribosyl)-5-formamido-4-imidazolecarboxamide. 10-Formyltetrahydrofolate + 1-(5'-Phosphoribosyl)-5-amino-4-imidazolecarboxamide <=> Tetrahydrofolate + 1-(5'-Phosphoribosyl)-5-formamido-4-imidazolecarboxamide (R04560, EC 2.1.2.3). Catalysed by phosphoribosylaminoimidazolecarboxamide formyltransferase / IMP cyclohydrolase: UCREL1_605.
11. 1-(5'-Phosphoribosyl)-5-formamido-4-imidazolecarboxamide <=> IMP. IMP + H2O <=> 1-(5'-Phosphoribosyl)-5-formamido-4-imidazolecarboxamide (R01127, EC 3.5.4.10). Catalysed by phosphoribosylaminoimidazolecarboxamide formyltransferase / IMP cyclohydrolase: UCREL1_605.

[Adenine ribonucleotide biosynthesis, IMP => ADP,ATP (module M00049, complete in this genome)]
1. IMP => N6-(1,2-Dicarboxyethyl)-AMP. GTP + IMP + L-Aspartate <=> GDP + Orthophosphate + N6-(1,2-Dicarboxyethyl)-AMP (R01135, EC 6.3.4.4). Catalysed by adenylosuccinate synthase: UCREL1_6817, UCREL1_9347.
2. N6-(1,2-Dicarboxyethyl)-AMP => AMP. N6-(1,2-Dicarboxyethyl)-AMP <=> Fumarate + AMP (R01083, EC 4.3.2.2). Catalysed by adenylosuccinate lyase: UCREL1_3955.
3. AMP <=> ADP. ATP + AMP <=> 2 ADP (R00127, EC 2.7.4.3). Catalysed by adenylate kinase: UCREL1_2000; adenylate kinase: UCREL1_11592. Alternatively: Nucleoside triphosphate + AMP <=> NDP + ADP (R00333, EC 2.7.4.10). Catalysed by nucleoside-triphosphate--adenylate kinase: UCREL1_1908.
4. ADP <=> ATP. ATP + NDP <=> ADP + Nucleoside triphosphate (R00331, EC 2.7.4.6). Catalysed by nucleoside-diphosphate kinase: UCREL1_10256.

[Guanine ribonucleotide biosynthesis, IMP => GDP,GTP (module M00050, complete in this genome)]
1. IMP => Xanthosine 5'-phosphate. IMP + NAD+ + H2O <=> Xanthosine 5'-phosphate + NADH + H+ (R01130, EC 1.1.1.205). Catalysed by IMP dehydrogenase: UCREL1_10334.
2. Xanthosine 5'-phosphate => GMP. ATP + Xanthosine 5'-phosphate + Ammonia <=> AMP + Diphosphate + GMP (R01230, EC 6.3.5.2). Catalysed by GMP synthase (glutamine-hydrolysing): UCREL1_8952. Alternatively: ATP + Xanthosine 5'-phosphate + L-Glutamine + H2O <=> AMP + Diphosphate + GMP + L-Glutamate (R01231, EC 6.3.5.2). Catalysed by GMP synthase (glutamine-hydrolysing): UCREL1_8952.
3. GMP <=> GDP. ATP + GMP <=> ADP + GDP (R00332, EC 2.7.4.8). Catalysed by guanylate kinase: UCREL1_3248.
4. GDP <=> GTP. ATP + GDP <=> ADP + GTP (R00330, EC 2.7.4.6). Catalysed by nucleoside-diphosphate kinase: UCREL1_10256.

[Deoxyribonucleotide biosynthesis, ADP/GDP/CDP/UDP => dATP/dGTP/dCTP/dUTP (module M00053, complete in this genome)]
1. ADP => dADP. dADP + Thioredoxin disulfide + H2O <=> Thioredoxin + ADP (R02017, EC 1.17.4.1). Catalysed by ribonucleoside-diphosphate reductase subunit M1: UCREL1_2597; ribonucleoside-diphosphate reductase subunit M2: UCREL1_2515.
2. dADP <=> dATP. ATP + dADP <=> ADP + dATP (R01137, EC 2.7.4.6). Catalysed by nucleoside-diphosphate kinase: UCREL1_10256.
3. New starting compound: GDP => dGDP. dGDP + Thioredoxin disulfide + H2O <=> GDP + Thioredoxin (R02019, EC 1.17.4.1). Catalysed by ribonucleoside-diphosphate reductase subunit M1: UCREL1_2597; ribonucleoside-diphosphate reductase subunit M2: UCREL1_2515.
4. dGDP <=> dGTP. ATP + dGDP <=> ADP + dGTP (R01857, EC 2.7.4.6). Catalysed by nucleoside-diphosphate kinase: UCREL1_10256.
5. New starting compound: CDP => dCDP. dCDP + Thioredoxin disulfide + H2O <=> Thioredoxin + CDP (R02024, EC 1.17.4.1). Catalysed by ribonucleoside-diphosphate reductase subunit M1: UCREL1_2597; ribonucleoside-diphosphate reductase subunit M2: UCREL1_2515.
6. dCDP => dCTP. ATP + dCDP <=> ADP + dCTP (R02326, EC 2.7.4.6). Catalysed by nucleoside-diphosphate kinase: UCREL1_10256.
7. New starting compound: UDP => dUDP. dUDP + Thioredoxin disulfide + H2O <=> Thioredoxin + UDP (R02018, EC 1.17.4.1). Catalysed by ribonucleoside-diphosphate reductase subunit M1: UCREL1_2597; ribonucleoside-diphosphate reductase subunit M2: UCREL1_2515.
8. dUDP => dUTP. ATP + dUDP <=> ADP + dUTP (R02331, EC 2.7.4.6). Catalysed by nucleoside-diphosphate kinase: UCREL1_10256.

[Adenine ribonucleotide degradation, AMP => Urate (module M00958, partly present)]
1. AMP => IMP. AMP + H2O <=> IMP + Ammonia (R00181, EC 3.5.4.6). Catalysed by AMP deaminase: UCREL1_3787.
2. IMP => Inosine. IMP + H2O <=> Inosine + Orthophosphate (R01126, EC 3.1.3.5). Catalysed by 5'/3'-nucleotidase: UCREL1_9925.
3. From the substrate of step 1: AMP => Adenosine. AMP + H2O <=> Adenosine + Orthophosphate (R00183, EC 3.1.3.5). Catalysed by 5'/3'-nucleotidase: UCREL1_9925.
4. Adenosine => Inosine. Adenosine + H2O <=> Inosine + Ammonia (R01560, EC 3.5.4.4). Catalysed by adenosine deaminase: UCREL1_636; adenosine deaminase CECR1: UCREL1_1523, UCREL1_4273, UCREL1_7333.
5. Inosine <=> Hypoxanthine. Reaction R01863.
6. Hypoxanthine => Xanthine. Hypoxanthine + NAD+ + H2O <=> Xanthine + NADH + H+ (R01768, EC 1.17.1.4). Catalysed by xanthine dehydrogenase/oxidase: UCREL1_7929. Alternatively: Hypoxanthine + Oxygen + H2O <=> Xanthine + Hydrogen peroxide (R01769, EC 1.17.3.2). Catalysed by xanthine dehydrogenase/oxidase: UCREL1_7929.
7. Xanthine => Urate. Xanthine + NAD+ + H2O <=> Urate + NADH + H+ (R02103, EC 1.17.1.4). Catalysed by xanthine dehydrogenase/oxidase: UCREL1_7929. Alternatively: Xanthine + H2O + Oxygen <=> Urate + Hydrogen peroxide (R02107, EC 1.17.3.2). Catalysed by xanthine dehydrogenase/oxidase: UCREL1_7929.

[Purine degradation, xanthine => urea (module M00546, partly present)]
1. Xanthine => Urate. Reaction R02103 (UCREL1_7929), as in step 7 of module M00958. Alternatively: Reaction R02107 (UCREL1_7929), as in step 7 of module M00958.
2. Urate => 5-Hydroxyisourate. Urate + Oxygen + H2O <=> 5-Hydroxyisourate + Hydrogen peroxide (R02106, EC 1.7.3.3). Catalysed by urate oxidase: UCREL1_184.
3. 5-Hydroxyisourate => 5-Hydroxy-2-oxo-4-ureido-2,5-dihydro-1H-imidazole-5-carboxylate. 5-Hydroxyisourate + H2O <=> 5-Hydroxy-2-oxo-4-ureido-2,5-dihydro-1H-imidazole-5-carboxylate (R06601, EC 3.5.2.17). Catalysed by 5-hydroxyisourate hydrolase: UCREL1_7944.
4. 5-Hydroxy-2-oxo-4-ureido-2,5-dihydro-1H-imidazole-5-carboxylate => (S)-Allantoin. Reaction R06604.
5. (S)-Allantoin <=> Allantoate. (S)-Allantoin + H2O <=> Allantoate (R02425, EC 3.5.2.5). Catalysed by allantoinase: UCREL1_1605.
6. Allantoate <=> Urea. Allantoate + H2O <=> (S)-Ureidoglycolate + Urea (R02422, EC 3.5.3.4). Catalysed by allantoicase: UCREL1_275.

[Guanine ribonucleotide degradation, GMP => Urate (module M00959, partly present)]
1. GMP => Guanosine. GMP + H2O <=> Guanosine + Orthophosphate (R01227, EC 3.1.3.5). Catalysed by 5'/3'-nucleotidase: UCREL1_9925.
2. Guanosine <=> Guanine. Reaction R02147.
3. Guanine => Xanthine. Guanine + H2O <=> Xanthine + Ammonia (R01676, EC 3.5.4.3). Catalysed by guanine deaminase: UCREL1_1808.
4. Xanthine => Urate. Reaction R02103 (UCREL1_7929), as in step 7 of module M00958. Alternatively: Reaction R02107 (UCREL1_7929), as in step 7 of module M00958.

[Further reactions]
- D-Ribose 5-phosphate => 5-Phospho-alpha-D-ribose 1-diphosphate. ATP + D-Ribose 5-phosphate <=> AMP + 5-Phospho-alpha-D-ribose 1-diphosphate (R01049, EC 2.7.6.1). Catalysed by ribose-phosphate pyrophosphokinase: UCREL1_10151, UCREL1_5935, UCREL1_7681.
- 1-(5'-Phosphoribosyl)-5-amino-4-imidazolecarboxamide <=> 5-Amino-4-imidazolecarboxyamide. 1-(5'-Phosphoribosyl)-5-amino-4-imidazolecarboxamide + Diphosphate <=> 5-Amino-4-imidazolecarboxyamide + 5-Phospho-alpha-D-ribose 1-diphosphate (R04378, EC 2.4.2.7). Catalysed by adenine phosphoribosyltransferase: UCREL1_5271.
- dAMP <=> dADP. ATP + dAMP <=> ADP + dADP (R01547, EC 2.7.4.3). Catalysed by adenylate kinase: UCREL1_2000; adenylate kinase: UCREL1_11592.
- dAMP <=> Deoxyadenosine. dAMP + H2O <=> Deoxyadenosine + Orthophosphate (R02088, EC 3.1.3.5, 3.1.3.89). Catalysed by 5'/3'-nucleotidase: UCREL1_9925; 5'-deoxynucleotidase: UCREL1_6825.
- Deoxyadenosine => Deoxyinosine. Deoxyadenosine + H2O <=> Deoxyinosine + Ammonia (R02556, EC 3.5.4.4). Catalysed by adenosine deaminase: UCREL1_636; adenosine deaminase CECR1: UCREL1_1523, UCREL1_4273, UCREL1_7333.
- Adenine => 8-Hydroxyadenine. Adenine + NAD+ + H2O <=> 8-Hydroxyadenine + NADH + H+ (R12987, EC 1.17.1.4). Catalysed by xanthine dehydrogenase/oxidase: UCREL1_7929.
- 8-Hydroxyadenine => 2,8-Dihydroxyadenine. 8-Hydroxyadenine + NAD+ + H2O <=> 2,8-Dihydroxyadenine + NADH + H+ (R12988, EC 1.17.1.4). Catalysed by xanthine dehydrogenase/oxidase: UCREL1_7929.
- 8-Hydroxyadenine => 2,8-Dihydroxyadenine. 8-Hydroxyadenine + H2O + Oxygen <=> 2,8-Dihydroxyadenine + Hydrogen peroxide (R12990, EC 1.17.3.2). Catalysed by xanthine dehydrogenase/oxidase: UCREL1_7929.
- Adenine => 8-Hydroxyadenine. Adenine + H2O + Oxygen <=> 8-Hydroxyadenine + Hydrogen peroxide (R12989, EC 1.17.3.2). Catalysed by xanthine dehydrogenase/oxidase: UCREL1_7929.
- AMP <=> Adenine. AMP + Diphosphate <=> Adenine + 5-Phospho-alpha-D-ribose 1-diphosphate (R00190, EC 2.4.2.7). Catalysed by adenine phosphoribosyltransferase: UCREL1_5271.
- Adenosine <=> AMP. ATP + Adenosine <=> ADP + AMP (R00185, EC 2.7.1.20). Catalysed by adenosine kinase: UCREL1_8388.
- Xanthosine 5'-phosphate => Xanthosine. Xanthosine 5'-phosphate + H2O <=> Xanthosine + Orthophosphate (R02719, EC 3.1.3.5). Catalysed by 5'/3'-nucleotidase: UCREL1_9925.
- (S)-Ureidoglycolate <=> Urea + Glyoxylate. (S)-Ureidoglycolate <=> Glyoxylate + Urea (R00776, EC 4.3.2.3). Catalysed by ureidoglycolate lyase: UCREL1_6251.
- Urea => HCO3- + Ammonia. Urea + 2 H2O <=> HCO3- + 2 Ammonia (R13420, EC 3.5.1.5). Catalysed by urease: UCREL1_3475.
- ADP => AMP. ADP + H2O <=> AMP + Orthophosphate (R00122, EC 3.6.1.5). Catalysed by Golgi apyrase: UCREL1_4078.
- ADP => P1,P4-Bis(5'-adenosyl)tetraphosphate. ADP + ATP <=> Orthophosphate + P1,P4-Bis(5'-adenosyl)tetraphosphate (R00126, EC 2.7.7.53). Catalysed by sulfate adenylyltransferase (ADP) / ATP adenylyltransferase: UCREL1_6132.
- ATP => ADP. ATP + H2O <=> ADP + Orthophosphate (R00086, EC 3.6.1.5). Catalysed by Golgi apyrase: UCREL1_4078.
- ATP => 3',5'-Cyclic AMP. ATP <=> 3',5'-Cyclic AMP + Diphosphate (R00089, EC 4.6.1.1). Catalysed by adenylate cyclase: UCREL1_3682.
- GDP => GMP. GDP + H2O <=> GMP + Orthophosphate (R00328, EC 3.6.1.5). Catalysed by Golgi apyrase: UCREL1_4078.
- dGTP => dGMP. dGTP + H2O <=> dGMP + Diphosphate (R01855, EC 3.6.1.-). Catalysed by XTP/dITP diphosphohydrolase: UCREL1_11593.
- dGMP <=> Deoxyguanosine. dGMP + H2O <=> Deoxyguanosine + Orthophosphate (R01968, EC 3.1.3.5, 3.1.3.89). Catalysed by 5'/3'-nucleotidase: UCREL1_9925; 5'-deoxynucleotidase: UCREL1_6825.
- dGMP <=> dGDP. ATP + dGMP <=> ADP + dGDP (R02090, EC 2.7.4.8). Catalysed by guanylate kinase: UCREL1_3248.
- N6-Succino-2-amino-2'-deoxyadenylate => dZMP. N6-Succino-2-amino-2'-deoxyadenylate <=> dZMP + Fumarate (R12851, EC 4.3.2.2). Catalysed by adenylosuccinate lyase: UCREL1_3955.
- dZMP => dZDP. dZMP + ATP <=> dZDP + ADP (R12852, EC 2.7.4.8). Catalysed by guanylate kinase: UCREL1_3248.
- dZDP => dZTP. dZDP + ATP <=> dZTP + ADP (R12853, EC 2.7.4.6). Catalysed by nucleoside-diphosphate kinase: UCREL1_10256.
- GTP => GDP. GTP + H2O <=> GDP + Orthophosphate (R00335, EC 3.6.1.5). Catalysed by Golgi apyrase: UCREL1_4078.
- Guanosine 3'-diphosphate 5'-triphosphate <=> Guanosine 3',5'-bis(diphosphate). Guanosine 3'-diphosphate 5'-triphosphate + H2O <=> Guanosine 3',5'-bis(diphosphate) + Orthophosphate (R03409, EC 3.6.1.11). Catalysed by exopolyphosphatase: UCREL1_3774, UCREL1_5627.
- GTP => 3',5'-Cyclic GMP. GTP <=> 3',5'-Cyclic GMP + Diphosphate (R00434, EC 4.6.1.1). Catalysed by adenylate cyclase: UCREL1_3682.
- P1,P3-Bis(5'-adenosyl) triphosphate => ADP. P1,P3-Bis(5'-adenosyl) triphosphate + H2O <=> ADP + AMP (R00187, EC 3.6.1.29). Catalysed by bis(5'-adenosyl)-triphosphatase: UCREL1_5347.
- ITP => IDP. ITP + H2O <=> IDP + Orthophosphate (R00719, EC 3.6.1.5). Catalysed by Golgi apyrase: UCREL1_4078.
- IDP <=> ITP. ATP + IDP <=> ADP + ITP (R00722, EC 2.7.4.6). Catalysed by nucleoside-diphosphate kinase: UCREL1_10256.
- ITP => IMP. ITP + H2O <=> IMP + Diphosphate (R00720, EC 3.6.1.66). Catalysed by XTP/dITP diphosphohydrolase: UCREL1_11593.
- IDP => IMP. IDP + H2O <=> IMP + Orthophosphate (R00961, EC 3.6.1.5). Catalysed by Golgi apyrase: UCREL1_4078.
- ADP-ribose => D-Ribose 5-phosphate. ADP-ribose + H2O <=> AMP + D-Ribose 5-phosphate (R01054, EC 3.6.1.13, 3.6.1.-). Catalysed by ADP-ribose diphosphatase: UCREL1_5657, UCREL1_9386.
- ADP-ribose => alpha-D-Ribose 1-phosphate. ADP-ribose + H2O <=> alpha-D-Ribose 1-phosphate + AMP (R01885, EC 3.6.1.21). Catalysed by ADP-sugar diphosphatase: UCREL1_2814.
- alpha-D-Ribose 1-phosphate <=> D-Ribose 5-phosphate (R01057, EC 5.4.2.2). Catalysed by phosphoglucomutase: UCREL1_9560.
- XTP => Xanthosine 5'-phosphate. XTP + H2O <=> Xanthosine 5'-phosphate + Diphosphate (R02720, EC 3.6.1.66). Catalysed by XTP/dITP diphosphohydrolase: UCREL1_11593.
- dIDP <=> dITP. ATP + dIDP <=> ADP + dITP (R03530, EC 2.7.4.6). Catalysed by nucleoside-diphosphate kinase: UCREL1_10256.
- dITP => 2'-Deoxyinosine 5'-phosphate. dITP + H2O <=> 2'-Deoxyinosine 5'-phosphate + Diphosphate (R03531, EC 3.6.1.66). Catalysed by XTP/dITP diphosphohydrolase: UCREL1_11593.
- 3'-AMP => Adenosine. 3'-AMP + H2O <=> Adenosine + Orthophosphate (R01562, EC 3.1.3.6). Catalysed by 5'/3'-nucleotidase: UCREL1_9925.
- Guanosine 3'-phosphate => Guanosine. Guanosine 3'-phosphate + H2O <=> Guanosine + Orthophosphate (R02148, EC 3.1.3.6). Catalysed by 5'/3'-nucleotidase: UCREL1_9925.
- Sulfate => Adenylyl sulfate. ATP + Sulfate <=> Diphosphate + Adenylyl sulfate (R00529, EC 2.7.7.4). Catalysed by sulfate adenylyltransferase: UCREL1_10300.
- Adenylyl sulfate => 3'-Phosphoadenylyl sulfate. ATP + Adenylyl sulfate <=> ADP + 3'-Phosphoadenylyl sulfate (R00509, EC 2.7.1.25). Catalysed by adenylylsulfate kinase: UCREL1_5301.
- Adenylyl sulfate => P1,P4-Bis(5'-adenosyl)tetraphosphate. Adenylyl sulfate + ATP <=> Sulfate + P1,P4-Bis(5'-adenosyl)tetraphosphate (R01618, EC 2.7.7.53). Catalysed by sulfate adenylyltransferase (ADP) / ATP adenylyltransferase: UCREL1_6132.

[Modules complete in this genome]
- De novo purine biosynthesis, PRPP + glutamine => IMP (M00048)
- Adenine ribonucleotide biosynthesis, IMP => ADP,ATP (M00049)
- Guanine ribonucleotide biosynthesis, IMP => GDP,GTP (M00050)
- Deoxyribonucleotide biosynthesis, ADP/GDP/CDP/UDP => dATP/dGTP/dCTP/dUTP (M00053)
- PRPP biosynthesis, ribose-5P => PRPP (M00005)
